phenylpropanoid biosynthesis, initial reactions

Organism: Salvia miltiorrhiza Bunge
Source: RedsageCyc enzyme list, placed on PMN pathways by enzyme name (computationally predicted pathway/genome database)

Identifier: PWY1F-467
Pathway class: Cinnamate Biosynthesis
Part of: superpathway of scopolin and esculin biosynthesis
Linked pathways: 4-coumarate -> free phenylpropanoid acid biosynthesis -> phenylpropanoid biosynthesis -> flavonoid biosynthesis
Evidence in the reference record: experimental
References: PMID 15276452, 9449848, 9235908

Summary (from the reference record of this pathway):
The enzyme catalyzing the reaction from phenylalanin to trans-cinnamate, i.e. phenylalanine ammonia-lyase (PAL) has been characterized in Arabidopsis thaliana [PMID 15276452]. The next step is catalyzed by a cytochrome P450 dependent monooxygenase, i.e. cinnamate-4-hydroxylase that has been found together with its corresponding reductase in Arabidopsis. Its molecular function has been confirmed as recombinant proteins in yeast [PMID 9449848] [PMID 9235908]. Coumarate is a branching compound that gives rise to a variety of secondary compounds such as flavonoids, stilbenes and lignin.

Reaction steps:
1. L-phenylalanine => trans-cinnamate + ammonium (EC 4.3.1.25, 4.3.1.24; PHENYLALANINE-AMMONIA-LYASE-RXN)
   enzyme: phenylalanine ammonia-lyase, encoded by SMIL_00002888, SMIL_00002889, SMIL_00012897, SMIL_00030424, SMIL_00019884, SMIL_00019885, SMIL_00007846, SMIL_00023836, SMIL_00021248
2. H+ + trans-cinnamate + dioxygen + NADPH => H2O + NADP+ + 4-coumarate (EC 1.14.13.11; TRANS-CINNAMATE-4-MONOOXYGENASE-RXN)
   enzyme: cinnamate 4-hydroxylase, encoded by SMIL_00000715, SMIL_00000716

Genes (11): SMIL_00002888, SMIL_00002889, SMIL_00012897, SMIL_00030424, SMIL_00019884, SMIL_00019885, SMIL_00007846, SMIL_00023836, SMIL_00021248, SMIL_00000715, SMIL_00000716
